# Nucleotide excision repair - Glaciecola sp. 4H-3-7+YE-5
KEGG pathway gag03420
Organism: Glaciecola sp. 4H-3-7+YE-5 (Prokaryotes > Bacteria > other Gammaproteobacteria > Glaciecola)
The steps and any description are KEGG's general ones. This genome's genes are matched to them by orthology.
Class: Genetic Information Processing > Replication and repair

## Genes
Glaag_2604: transcription-repair coupling factor [K03723; EC 5.6.2.4]
Glaag_1820: excinuclease ABC, A subunit [K03701]
Glaag_4162: excinuclease ABC, A subunit [K03701]
Glaag_1362: excinuclease ABC, B subunit [K03702]
Glaag_2499: excinuclease ABC, C subunit [K03703]
Glaag_0206: DNA helicase II [K03657; EC 5.6.2.4]
Glaag_4566: UvrD/REP helicase [K03657; EC 5.6.2.4]
Glaag_0015: DNA polymerase I [K02335; EC 2.7.7.7]
Glaag_1758: DNA ligase, NAD-dependent [K01972; EC 6.5.1.2]
